MapMan bin: Phytohormone action > abscisic acid > perception and signalling > receptor activities > regulatory phosphatase positive regulator (EAR1)
Species: Solanum lycopersicum
Database: MapMan bin assignment (PLAZA 5.0)
Identifier: 11.1.2.1.3
Parent bin: Phytohormone action > abscisic acid > perception and signalling > receptor activities

Genes assigned to this bin (4):
LOC101249293, LOC101268871, Solyc01g009270.1, Solyc06g073940.4
